Pathway: Sulfoquinovose metabolism - Planococcus halocryophilus
KEGG pathway phc00566
Organism: Planococcus halocryophilus (Prokaryotes > Bacteria > Bacilli > Planococcus)
Projected from a reference pathway through KEGG orthologs, so not all of it need apply to this organism.

## Sulfoquinovosyldiacylglycerol (SQDG) biosynthesis, glucose-1P => SQDG (module M01048, partly present)
1. D-Glucose 1-phosphate => UDP-glucose. Reaction R00289. No gene is listed for this step.
2. UDP-glucose => UDP-6-sulfoquinovose. UDP-glucose + Sulfite <=> UDP-6-sulfoquinovose + H2O (R05775, EC 3.13.1.1). Catalysed by UDP-sulfoquinovose synthase: BBI08_16490.
3. UDP-6-sulfoquinovose + 1,2-Diacyl-sn-glycerol => Sulfoquinovosyldiacylglycerol. UDP-6-sulfoquinovose + 1,2-Diacyl-sn-glycerol <=> Sulfoquinovosyldiacylglycerol + UDP (R06867). Catalysed by sulfoquinovosyltransferase: BBI08_16485.

## Further reactions
(2R)-3-Sulfolactate <=> 3-Sulfopyruvate. (2R)-3-Sulfolactate + NAD+ <=> 3-Sulfopyruvate + NADH + H+ (R07136, EC 1.1.1.37). Catalysed by malate dehydrogenase: BBI08_02275.
